Clusters of the STRING functional association network
Organism: Cavia porcellus
Each line gives the genes, then the name.

TMEM39B, FAM118A, CUNH8orf33, TMEM39A, ENSCPOP00000023350, RHBDD3 -> Mixed, incl. Putative transmembrane protein, and Protein FAM118
TMEM131L, TMEM131, CZIB, Erich1, TMEM229B, TMEM229A -> Transmembrane protein 131-like, and Cytoskeletal motor activity
TEX52, ZC3H12A, TCIM, S100PBP, IER3, TMEM125 -> Mixed, incl. Endoribonuclease Regnase 1/ZC3H12, C-terminal domain, and Arginine vasopressin-induced protein 1/transcriptional and immune response regulator
HEATR4, ZNF710, ANGEL2, PROX2, C16orf87, RPS6KL1, DNTTIP1, MIER1, H0VSE5_CAVPO, TRERF1, ZNF541, C16orf86, CYBRD1, CYB561A3, MIER2, ELMSAN1 -> Mixed, incl. The ELM2 (Egl-27 and MTA1 homology 2) domain is a small domain of unknown function. It is found in the MTA1 protein that is part of the NuRD complex PUBMED:10226007. The domain is usually found to the N terminus of a myb-like DNA binding domain SANT ..., and Cytochrome b561/Cytochrome b reductase 1-like
ANGEL2, C16orf87, DNTTIP1, MIER1, H0VSE5_CAVPO, TRERF1, CYBRD1, CYB561A3, MIER2, ELMSAN1 -> The ELM2 (Egl-27 and MTA1 homology 2) domain is a small domain of unknown function. It is found in the MTA1 protein that is part of the NuRD complex PUBMED:10226007. The domain is usually found to the N terminus of a myb-like DNA binding domain SANT ..., and Cytochrome b561/Cytochrome b reductase 1-like
DYNC2LI1, DYNC1H1, DYNLT1, H0VIB7_CAVPO, DYNLRB1, DYNC1I2, DYNLRB2, DYNLL1, DYNC2H1, DYNLL2, Dynlt2b, DYNLT3, WDR34, WDR60, DYNC1LI2 -> Cytoplasmic dynein complex
ANGEL2, C16orf87, MIER1, H0VSE5_CAVPO, CYBRD1 -> Mixed, incl. Ascorbate homeostasis, and Mesoderm induction early response protein/metastasis-associated protein
HEATR4, ZNF710, PROX2, RPS6KL1, ZNF541 -> Mixed, incl. Homeo-prospero domain, and RPK118-like, kinase domain
SLC25A46, DNASE2, SLC25A26, SLC25A47, SYTL3, MSTO1, SLC25A19, DNASE1L1, ARMC6, SLC35F5, SLC25A16, TMEM154, SLC25A20, SLC25A45, SLC25A21, RASGEF1A, DNASE2B, ZNF704, TMEM18, PLEKHB1, Slc19a3, SLC25A12, TBX20, MPC1L, ATAD3A, QPCTL, MLC1, CRAT, Dppa2, ICA1, ZADH2, SLC25A29, SLC35G2, SLC25A53, MPC1, SLC25A43, ARHGAP33, FAIM2, FAM210A, MTCH2, C20orf194, Slc25a10, LOC100723129, Slc25a32, DNASE1L3, DNASE1L2, SLC19A2, SLC25A13, OPA3, FAM168A, MPC2, PLEKHB2, MTCH1, ENSCPOP00000032672, CYB5D2 -> Mixed, incl. Mitochondrial carrier protein, and DNA catabolic process, endonucleolytic
DYNC1H1, DYNLT1, DYNLRB1, DYNC1I2, DYNC1LI2 -> Dynein, and Host cell
SLC25A46, SLC25A26, SLC25A47, MSTO1, SLC25A19, SLC35F5, SLC25A16, SLC25A20, SLC25A45, TMEM18, PLEKHB1, Slc19a3, SLC25A12, MPC1L, CRAT, ICA1, SLC25A29, SLC35G2, SLC25A53, MPC1, SLC25A43, FAIM2, MTCH2, C20orf194, Slc25a10, Slc25a32, SLC19A2, SLC25A13, OPA3, FAM168A, MPC2, PLEKHB2, MTCH1 -> Mixed, incl. Mitochondrial carrier protein, and Mitochondrial pyruvate carrier
SLC25A46, SLC25A26, SLC25A47, MSTO1, SLC25A19, SLC35F5, SLC25A16, SLC25A20, SLC25A45, TMEM18, Slc19a3, MPC1L, CRAT, SLC25A29, SLC35G2, SLC25A53, MPC1, SLC25A43, FAIM2, MTCH2, Slc25a10, Slc25a32, SLC19A2, OPA3, MPC2, MTCH1 -> Mitochondrial carrier protein, and Mitochondrial pyruvate carrier
SLC25A46, SLC25A26, MSTO1, SLC25A19, SLC35F5, SLC25A16, TMEM18, Slc19a3, SLC35G2, SLC25A53, SLC25A43, FAIM2, MTCH2, Slc25a10, Slc25a32, SLC19A2, OPA3, MTCH1 -> Mitochondrial carrier protein, and EamA domain
SLC25A46, SLC25A26, SLC25A16, TMEM18, SLC25A53, SLC25A43, FAIM2, MTCH2, Slc25a10, Slc25a32, OPA3, MTCH1 -> Mitochondrial carrier protein, and Bax inhibitor 1-related
SLC25A26, SLC25A16, Slc25a10, Slc25a32, MTCH1 -> Mixed, incl. FAD transport, and Graves disease carrier protein
MSTO1, SLC25A19, SLC35F5, Slc19a3, SLC35G2, SLC19A2 -> Thiamine transmembrane transport, and EamA domain
SLC25A20, MPC1L, CRAT, MPC1, MPC2 -> Mitochondrial pyruvate carrier, and Acyl carnitine transport
PLEKHB1, SLC25A12, ICA1, C20orf194, SLC25A13, FAM168A, PLEKHB2 -> Mixed, incl. Aspartate:glutamate, proton antiporter activity, and Pleckstrin homology domain-containing family B member 1/2
DNASE2, SYTL3, DNASE1L1, ARMC6, TMEM154, SLC25A21, RASGEF1A, DNASE2B, ZNF704, TBX20, ATAD3A, QPCTL, MLC1, Dppa2, ZADH2, ARHGAP33, FAM210A, LOC100723129, DNASE1L3, DNASE1L2, ENSCPOP00000032672, CYB5D2 -> Mixed, incl. DNA catabolic process, endonucleolytic, and Foramen ovale closure
DNASE2, SYTL3, DNASE1L1, ARMC6, TMEM154, SLC25A21, DNASE2B, TBX20, ATAD3A, QPCTL, Dppa2, ZADH2, ARHGAP33, FAM210A, DNASE1L3, DNASE1L2, CYB5D2 -> Mixed, incl. DNA catabolic process, endonucleolytic, and Foramen ovale closure
DNASE2, DNASE1L1, SLC25A21, DNASE2B, TBX20, DNASE1L3, DNASE1L2 -> Deoxyribonuclease I, and Deoxyribonuclease II
SYTL3, ARMC6, TMEM154, QPCTL, Dppa2, ZADH2 -> Mixed, incl. Dppa2/4 conserved region, and Peptidyl-glutamine modification
RASGEF1A, ZNF704, MLC1, LOC100723129, ENSCPOP00000032672 -> Mixed, incl. Sequence-specific DNA binding domain in TCFs., and Caveolin-mediated endocytosis
GLT8D1, SH3TC1, SUSD5, SFXN1, CREG2, SREK1IP1, C16orf58, SH3TC2, CEBPZOS, C12orf73, SFXN3, SFXN2, ZNF572, SLC25A44, Slc25a51, GLT8D2, SMIM15 -> Mixed, incl. Serine import into mitochondrion, and Pectin metabolic process
SFXN1, CREG2, SREK1IP1, SH3TC2, C12orf73, SFXN3, SFXN2, ZNF572, SLC25A44, Slc25a51, SMIM15 -> Mixed, incl. Serine import into mitochondrion, and Pyridoxamine 5-phosphate oxidase
SFXN1, C12orf73, SFXN3, SFXN2, SLC25A44, Slc25a51 -> Serine import into mitochondrion, and NAD transport
CREG2, SREK1IP1, SH3TC2, ZNF572, SMIM15 -> Mixed, incl. Pyridoxamine 5-phosphate oxidase, and SH3 domain and tetratricopeptide repeat-containing protein SH3TC1/SH3TC2
H0UTL2_CAVPO, KIAA0100, RNF181, LMBR1L, LMBR1, PDXDC1, NTAN1, WDYHV1, MCTP1, UBR3, ARFGEF3, CCDC130, FAM210B, LETMD1, UBR4, ARMC5, CCDC167, FN3KRP, VPS13D, B3GNTL1, RNF32, FAM172A, FBXL20, Ubr7, KCMF1, DCAF12L2, KIAA2013, TMEM253, BFAR, HECTD1, Tmem44, CCDC6, NRDC, ATE1, FN3K -> Mostly uncharacterized, incl. Putative zinc finger in N-recognin (UBR box), and Fructosamine/Ketosamine-3-kinase
H0UTL2_CAVPO, KIAA0100, RNF181, LMBR1L, LMBR1, PDXDC1, NTAN1, WDYHV1, MCTP1, UBR3, FAM210B, LETMD1, UBR4, ARMC5, VPS13D, RNF32, FAM172A, FBXL20, Ubr7, KCMF1, DCAF12L2, KIAA2013, BFAR, HECTD1, Tmem44, CCDC6, ATE1 -> Mostly uncharacterized, incl. Putative zinc finger in N-recognin (UBR box), and Lipocalin-interacting membrane receptor
RNF181, PDXDC1, NTAN1, WDYHV1, UBR3, UBR4, VPS13D, Ubr7, KCMF1, KIAA2013, BFAR, HECTD1, CCDC6, ATE1 -> Mixed, incl. Putative zinc finger in N-recognin (UBR box), and protein-N-terminal asparagine amidohydrolase activity
NTAN1, WDYHV1, UBR3, HECTD1, ATE1 -> protein-N-terminal asparagine amidohydrolase activity, and Protein arginylation
DYNC2LI1, DYNLL1, DYNC2H1, WDR34, WDR60 -> Intraciliary retrograde transport
PDXDC1, VPS13D, KIAA2013, BFAR, CCDC6 -> Mixed, incl. Vacuolar sorting-associated protein 13, N-terminal, and Pyridoxal-dependent decarboxylase conserved domain
H0UTL2_CAVPO, LMBR1L, LMBR1, MCTP1, FAM210B, LETMD1, FAM172A, FBXL20, DCAF12L2, Tmem44 -> Mixed, incl. Lipocalin-interacting membrane receptor, and Protein FAM210A/B-like
LMBR1L, LMBR1, FAM210B, LETMD1, FBXL20 -> Lipocalin-interacting membrane receptor, and Protein FAM210A/B-like
H0UTL2_CAVPO, MCTP1, FAM172A, DCAF12L2, Tmem44 -> Mixed, incl. Phosphoribosyltransferase C-terminal, and Heterochromatin assembly by small RNA
CCDC130, FN3KRP, B3GNTL1, NRDC, FN3K -> Fructosamine/Ketosamine-3-kinase, and Saf4/Yju2 protein
SHISAL2B, JAKMIP2, TM6SF1, LOC100721274, TMEM182, Aida, CLIP4, STK32B, JAKMIP3, BARX2, SH3RF2, PHOX2A, CCDC183, PHOX2B, HAPLN4, FSD1, GPR151, H0W0D7_CAVPO, TM6SF2, IQCF5, FSD1L, NINJ1, ZNF706 -> Mostly uncharacterized, incl. Transmembrane 6 superfamily member 1/2, and Fibronectin type III and SPRY containing 1, PRY/SPRY domain
JAKMIP2, Aida, CLIP4, STK32B, JAKMIP3, SH3RF2, CCDC183, FSD1, GPR151, H0W0D7_CAVPO, FSD1L, NINJ1 -> Mixed, incl. Fibronectin type III and SPRY containing 1, PRY/SPRY domain, and Axin interactor dorsalisation-associated protein, C-terminal
JAKMIP2, CLIP4, JAKMIP3, SH3RF2, NINJ1 -> JAKMIP CC3 domain, and Ninjurin
